One subsystem of EMBL GEMs Propionispora vibrioides DSM 13305, a genome-scale metabolic model of Propionispora vibrioides DSM 13305: 9 reactions and 7 genes.
The model file names no subsystems; reactions are grouped by the subsystem or pathway that their identifiers have in BiGG, VMH, KEGG or MetaCyc, so a group may be only a fragment of its pathway.

1. Aldehyde dehydrogenase  aminoacetaldehyde  NAD
   H2O + NAD+ + Aminoacetaldehyde → Glycine + H+ + NADH  (cytosol)

2. Beta glucosidase  cellobiose, EC 3.2.1.21, 3.2.1.74
   H2O + Cellobiose → 2 D-Glucose  (extracellular space)
   Genes: WP_091748590.1

3. Beta glucosidase  methyl alpha D glucoside, EC 3.2.1.21
   H2O + Alpha Methyl D glucoside → D-Glucose + Methanol  (extracellular space)
   Genes: WP_091748590.1

4. Beta glucosidase, EC 3.2.1.21
   H2O + Beta Methylglucoside → D-Glucose + Methanol  (extracellular space)
   Genes: WP_091748590.1

5. Galactarate dehydratase, EC 4.2.1.42
   D Galactarate → H2O + 5 Dehydro 4 deoxy D glucarate  (cytosol)
   Genes: WP_091745787.1

6. 5 dehydro 4 deoxyglucarate aldolase, EC 4.1.2.20
   5 Dehydro 4 deoxy D glucarate → Pyruvate + 2 Hydroxy 3 oxopropanoate  (cytosol)

7. 2 hydroxy 3 oxopropionate reductase  NAD, EC 1.1.1, 1.1.1.60
   (R)-Glycerate + NAD+ ⇌ H+ + NADH + 2 Hydroxy 3 oxopropanoate  (cytosol)
   Genes: WP_091746609.1

8. Salicin 6 phosphate glucohydrolase, EC 3.2.1.86
   H2O + Salicin 6-phosphate → D-Glucose 6-phosphate + 2 Hydroxymethyl phenol  (cytosol)
   Genes: WP_091748419.1 or WP_091748590.1

9. Succinate dehydrogenase
   FADH2 [cytosol] + 2 H+ [extracellular space] + Menaquinone 7 [cytosol] → FAD [cytosol] + 2 H+ [cytosol] + Menaquinol 7 [cytosol]
   Genes: WP_091743898.1 and WP_091743899.1 and WP_091743900.1

Genes: WP_091748590.1, WP_091745787.1, WP_091746609.1, WP_091748419.1, WP_091743898.1, WP_091743899.1, WP_091743900.1

Subsystem: Carbohydrates and related molecules